Menaquinone biosynthesis in Alkalihalophilus pseudofirmus OF4

Class: Quinol/quinone metabolism. Proteins placed by automatic annotation (unreviewed entries).

Member: futalosine hydrolase (EC 3.2.2.26). Genes: mqnB (BpOF4_09540, D3FSJ5)
  futalosine + H2O = dehypoxanthine futalosine + hypoxanthine [RHEA:25904]
Member: aminodeoxyfutalosine synthase (EC 2.5.1.120). Genes: mqnE (BpOF4_04830, D3FYZ7)
  3-[(1-carboxyvinyl)-oxy]benzoate + S-adenosyl-L-methionine + H2O = 6-amino-6-deoxyfutalosine + hydrogencarbonate + L-methionine + H(+) [RHEA:33075]
Member: cyclic dehypoxanthinyl futalosine synthase (EC 1.21.98.1). Genes: mqnC (BpOF4_03280, D3FWW7)
  dehypoxanthine futalosine + S-adenosyl-L-methionine = cyclic dehypoxanthinylfutalosinate + 5'-deoxyadenosine + L-methionine + H(+) [RHEA:33083]
Member: 5,8-dihydroxy-2-naphthoate synthase (EC 4.1.99.29). Genes: mqnD (BpOF4_09545, D3FSJ6)
  cyclic dehypoxanthinylfutalosinate = 1,4-dihydroxy-6-naphthoate + dihydroxyacetone [RHEA:33087]
Member: chorismate dehydratase (EC 4.2.1.151). Genes: mqnA (BpOF4_15415, D3G047)
  chorismate = 3-[(1-carboxyvinyl)-oxy]benzoate + H2O [RHEA:40051]
